MapMan bin: Protein modification > glycosylation > C-linked glycosylation
Species: Coffea canephora
Database: MapMan bin assignment (PLAZA 5.0)
Identifier: 18.1.3
Parent bin: Protein modification > glycosylation
Child terms with annotated genes: Protein modification > glycosylation > C-linked glycosylation > C-glucosyltransferase (CGT) (2)

Protein modification > glycosylation > C-linked glycosylation > C-glucosyltransferase (CGT) (2):
- Cc03_g14830
- Cc03_g14880
